Organism: Dendronalium phyllosphericum CENA369. Proteins placed by automatic annotation (unreviewed entries).

Other members. Genes: I8752_17890 (A0A8J7LG75)

Pathway: glycogen metabolism (glycan biosynthesis) in Dendronalium phyllosphericum CENA369.
